Protein biosynthesis > ribosome biogenesis > rRNA biosynthesis > post-transcriptional rRNA modification > methylation > C/D small nucleolar ribonucleoprotein (snoRNP) rRNA methylation complex > component Snu13
Lupinus albus, MapMan bin assignment (PLAZA 5.0)

Identifier: 17.1.1.2.1.5.4
Parent bin: Protein biosynthesis > ribosome biogenesis > rRNA biosynthesis > post-transcriptional rRNA modification > methylation > C/D small nucleolar ribonucleoprotein (snoRNP) rRNA methylation complex

Genes assigned to this bin (2):
- Lalb_Chr01g0011811
- Lalb_Chr25g0278621
